L-tyrosine biosynthesis in Photobacterium malacitanum

Class: Amino-acid biosynthesis. Proteins placed by automatic annotation (unreviewed entries).

Sub-pathway: (4-hydroxyphenyl)pyruvate from prephenate (NAD(+) route)
Step 1 of 1: prephenate dehydrogenase (EC 1.3.1.12); chorismate mutase (EC 5.4.99.5). Genes: tyrA (PMAL9190_03836, A0A1Y6MT35)
  prephenate + NAD(+) = 3-(4-hydroxyphenyl)pyruvate + CO2 + NADH [RHEA:13869]
  chorismate = prephenate [RHEA:13897]
